Protein neddylation in Melipona quadrifasciata

Class: Protein modification. Proteins placed by automatic annotation (unreviewed entries).

Other members. Genes: WN51_06109 (A0A0M8ZP40), WN51_01731 (A0A0M8ZUW6)
